XMP biosynthesis via de novo pathway in Microbispora rosea

Class: Purine metabolism. Proteins placed by automatic annotation (unreviewed entries).

Sub-pathway: XMP from IMP
Step 1 of 1: IMP dehydrogenase (EC 1.1.1.205). Genes: guaB (SAMN05421833_10280, A0A1N6SQU3)
  IMP + NAD(+) + H2O = XMP + NADH + H(+) [RHEA:11708]
